Polypeptide chain elongation in Sphingomonas oleivorans

Class: Protein biosynthesis. Proteins placed by automatic annotation (unreviewed entries).

Other members. Genes: efp (CLG96_09635, A0A2T5FYP4)
